Ethanolamine degradation in Mucilaginibacter gilvus

Class: Amine and polyamine degradation. Proteins placed by automatic annotation (unreviewed entries).

Member: ethanolamine ammonia-lyase (EC 4.3.1.7). Genes: eutC (EPL05_00865, A0A444MU34), eutB (EPL05_00870, A0A444MU44)
  ethanolamine = acetaldehyde + NH4(+) [RHEA:15313]
